4 hydroxyphenylacetate catabolism in Pseudomonas indica NBRC 103045
Subsystem of EMBL GEMs Pseudomonas indica NBRC 103045, a genome-scale metabolic model of Pseudomonas indica NBRC 103045. It holds 6 reactions and 1 gene.
The model file names no subsystems; reactions are grouped by the subsystem or pathway that their identifiers have in BiGG, VMH, KEGG or MetaCyc, so a group may be only a fragment of its pathway.

- FADH2 + O2 + 4-Hydroxyphenylacetate → FAD + H2O + 3-4-Dihydroxyphenylacetate in the cytosol. 4 hydroxyphenylacetate 3 monooxygenase FADH2 (EC 1.14.14.9), no gene assigned.
- O2 + 3-4-Dihydroxyphenylacetate → H+ + 2-Hydroxy-5-carboxymethylmuconate-Semialdehyde in the cytosol. 3 4 dihydroxyphenylacetate 2 3 dioxygenase (EC 1.13.11.15), no gene assigned.
- H2O + NAD+ + 2-Hydroxy-5-carboxymethylmuconate-Semialdehyde → 2 H+ + NADH + 5-Carboxymethyl-2-hydroxymuconate in the cytosol. 4 carboxy 2 hydroxymuconate 6 semialdehyde dehydrogenase (EC 1.2.1.60), no gene assigned.
- H+ + 5-Carboxy-2-oxohept-3-enedioate → CO2 + 2-Hydroxyhepta-2-4-dienedioate in the cytosol. 5 carboxy 2 oxohept 3 enedioate decarboxylation, encoded by WP_084333309.1.
- H2O + 2-Hydroxyhepta-2-4-dienedioate → 4-Hydroxy-2-ketopimelate in the cytosol. 2hh24dd hydratase, no gene assigned.
- 4-Hydroxy-2-ketopimelate → Pyruvate + Succinic semialdehyde in the cytosol. 4h2kpi Lyase (EC 4.1.2.52), no gene assigned.